730.26 (emmamglass/ProbioticsAndWomensHealth): Glycolysis / Gluconeogenesis
Organism: Pseudactinobacillus ducreyi
23 reactions and 19 genes.
The model file names no subsystems; reactions are grouped by the subsystem or pathway that their identifiers have in BiGG, VMH, KEGG or MetaCyc, so a group may be only a fragment of its pathway.
Gene identifiers with a prefix, such as hdu:HD_1331, appear to be sequence matches in KEGG and can belong to other species.

- ATP + Oxaloacetate ⇌ ADP + Phosphoenolpyruvate + CO2 in the cytosol. ATP:oxaloacetate carboxy-lyase (transphosphorylating) (EC 4.1.1.49), encoded by hdu:HD_1331.
- ADP + Phosphoenolpyruvate + H+ ⇌ ATP + Pyruvate in the cytosol. ATP:pyruvate 2-O-phosphotransferase (EC 2.7.1.40), encoded by hdu:HD_0446.
- TPP + Pyruvate + H+ → 2-Hydroxyethyl-ThPP + CO2 in the cytosol. pyruvate dehydrogenase E1 component alpha subunit (EC 1.2.4.1, 2.2.1.6, 4.1.1.1), encoded by hdu:HD_1625.
- Lipoamide + 2-Hydroxyethyl-ThPP ⇌ TPP + S-Acetyldihydrolipoamide in the cytosol. 2-(alpha-Hydroxyethyl)thiamine diphosphate:lipoamide (EC 1.2.4.1), encoded by hdu:HD_1625.
- Dihydrolipoamide + Acetyl-CoA ⇌ S-Acetyldihydrolipoamide + CoA in the cytosol. DIHYDLIPACETRANS-RXN (EC 2.3.1.12), encoded by hdu:HD_1624.
- 2-Phospho-D-glycerate ⇌ H2O + Phosphoenolpyruvate in the cytosol. 14-3-2-protein (EC 4.2.1.11), encoded by hdu:HD_0477.
- 3-Phosphoglycerate ⇌ 2-Phospho-D-glycerate in the cytosol. 2-Phospho-D-glycerate 2,3-phosphomutase (EC 5.4.2.1, 5.4.2.11, 5.4.2.12), encoded by hdu:HD_1659 or pym:AK972_3409.
- Dihydrolipoamide-E + NAD ⇌ Enzyme N6-(lipoyl)lysine + NADH + H+ in the cytosol. Enzyme N6-(Dihydrolipoyl)Lysine:Nad+ Oxidoreductase; Dihydrolipoyl Dehydrogenase (EC 1.8.1.4), encoded by hdu:HD_1623.
- ATP + 3-Phosphoglycerate ⇌ 1,3-Bisphospho-D-glycerate + ADP in the cytosol. 3-PGK (EC 2.7.2.3), encoded by dsd:GD606_04755 or hdu:HD_0865.
- Glyceraldehyde3-phosphate + NAD + Phosphate ⇌ NADH + H+ + 1,3-Bisphospho-D-glycerate in the cytosol. 3-phosphoglyceraldehyde dehydrogenase (EC 1.2.1.12, 1.2.1.59), encoded by hdu:HD_1291.
- ALPHA-D-GLUCOSE + Protein N-pros-phosphohistidine ⇌ Protein histidine + 6-O-phosphonato-alpha-D-glucopyranose in the cytosol. Protein-N(pai)-phosphohistidine:sugar N(pai)-phosphotransferase (EC 2.7.1.69), encoded by hdu:HD_0227.
- Salicin + Protein N-pros-phosphohistidine ⇌ Salicin-6P + Protein histidine in the cytosol. Protein-N(pai)-phosphohistidine:sugar N(pai)-phosphotransferase (EC 2.7.1.69), encoded by hdu:HD_0227.
- Ursin + Protein N-pros-phosphohistidine ⇌ Arbutin-6P + Protein histidine in the cytosol. Protein-N(pai)-phosphohistidine:sugar N(pai)-phosphotransferase (EC 2.7.1.69), encoded by hdu:HD_0227.
- 6-O-phosphonato-alpha-D-glucopyranose ⇌ 6-O-phosphonato-beta-D-fructofuranose in the cytosol. RXN-6182 (EC 5.3.1.9), encoded by hdu:HD_0418.
- ATP + 6-O-phosphonato-beta-D-fructofuranose ⇌ 1,6-di-O-phosphonato-beta-D-fructofuranose + ADP + H+ in the cytosol. 6-phosphofructokinase (EC 2.7.1.11), encoded by hdu:HD_0465.
- H2O + 1,6-di-O-phosphonato-beta-D-fructofuranose ⇌ Phosphate + 6-O-phosphonato-beta-D-fructofuranose in the cytosol. D-fructose 1,6-diphosphatase (EC 3.1.3.11), encoded by hdu:HD_0702.
- 1,6-di-O-phosphonato-beta-D-fructofuranose ⇌ Glycerone-phosphate + Glyceraldehyde3-phosphate in the cytosol. 1,6-Diphosphofructose aldolase (EC 4.1.2.13), encoded by hdu:HD_0864.
- Glyceraldehyde3-phosphate ⇌ Glycerone-phosphate in the cytosol. Triosephosphate Isomerase (EC 5.3.1.1), encoded by hdu:HD_0762.
- ATP + ALPHA-D-GLUCOSE ⇌ ADP + H+ + 6-O-phosphonato-alpha-D-glucopyranose in the cytosol. ATP:alpha-D-glucose 6-phosphotransferase (EC 2.7.1.1, 2.7.1.2), encoded by mnr:ACZ75_24340.
- beta-D-Glucose + ATP ⇌ ADP + H+ + beta-D-Glucose 6-phosphate in the cytosol. Glucokinase (EC 2.7.1.1, 2.7.1.2), encoded by mnr:ACZ75_24340.
- D-glucose-6-phosphate ⇌ beta-D-Glucose 6-phosphate in the cytosol. Glucose-6-Phosphate Isomerase (EC 5.1.3.15, 5.3.1.9), encoded by hdu:HD_0418.
- beta-D-Glucose 6-phosphate ⇌ D-fructose-6-phosphate in the cytosol. Glucose-6-Phosphate Isomerase (EC 5.3.1.9), encoded by hdu:HD_0418.
- Glucose-1-phosphate ⇌ D-glucose-6-phosphate in the cytosol. Phosphoglucomutase (EC 5.4.2.2, 5.4.2.5), encoded by salx:SALLE_v1c03860.